Reactions with no subsystem in Atopobium vaginae PB189 T1 4
Subsystem of AGORA2 Atopobium vaginae PB189 T1 4, a genome-scale metabolic model of Atopobium vaginae PB189 T1 4, version 2.01. It holds 2 reactions and 5 genes.

1. ATP synthase (four protons for one ATP) (ATPS4), EC 3.6.3.14
   ADP [cytosol] + 4 H+ [extracellular space] + phosphate [cytosol] => ATP [cytosol] + H2O [cytosol] + 3 H+ [cytosol]
   Genes: HMPREF9248_RS01485 and HMPREF9248_RS01470 and HMPREF9248_RS01480 and HMPREF9248_RS01465 and unknown genes and HMPREF9248_RS01475 and unknown genes
   MetaNetX MNXR81785

2. bio1
   0.0030965 10-Formyltetrahydrofolate + 0.0030965 2-Demethylmenaquinone 8 + 0.0030965 5-Methyltetrahydrofolate + 0.0030965 acyl carrier protein + 0.025011 Peptidoglycan polymer (n subunits) + 0.0030965 Adenosylcobalamin + 0.42793 L-alanine + 0.0030965 S-Adenosyl-L-methionine + 0.2467 L-arginine + 0.20083 L-asparagine + 0.20083 L-aspartate + 40.1102 ATP + 0.0030965 calcium(2+) + 0.0030965 Chloride + 0.010648 cardiolipin (tetraoctadecanoyl, n-C18:0) + 0.010648 cardiolipin (14-methyl-hexadecanoyl, anteiso-C17) + 0.010648 cardiolipin (15-methyl-hexadecanoyl, iso-C17) + 0.0030965 CoA + 0.0030965 Co2+ + 0.084104 CTP + 0.0030965 Cu2+ + 0.076147 L-cysteine + 0.016437 dATP + 0.015604 dCTP + 0.015604 dGTP + DNA replication + 0.016437 dTTP + 0.0030965 FAD + 0.0030965 Fe2+ + 0.0030965 Fe3+ + 0.21909 L-glutamine + 0.21909 L-glutamate + 0.50987 Glycine + 0.001806 glycerol teichoic acid (n=45), linked, unsubstituted + 0.001806 glycerol teichoic acid (n=45), linked, D-ala substituted + 0.001806 glycerol teichoic acid (n=45), linked, glucose substituted + 0.0030965 Reduced glutathione + 0.13541 GTP + 35.5403 H2O + 0.079264 L-histidine + 0.2418 L-isoleucine + 0.0030965 potassium + 0.37539 L-leucine + 0.28544 L-lysine + 0.1278 L-methionine + 0.0030965 magnesium + 0.0030965 Mn2+ + 0.0030965 Menaquinone 8 + 0.0030965 NAD+ + 0.0030965 NADP+ + 0.010648 phosphatidylethanolamine (dioctadecanoyl, n-C18:0) + 0.010648 Phosphatidylethanolamine (14-methyl-hexadecanoyl, anteiso-C17) + 0.010648 Phosphatidylethanolamine (15-methyl-hexadecanoyl, iso-C17) + 0.010648 Phosphatidylglycerol (dioctadecanoyl, n-C18:0) + 0.010648 Phosphatidylglycerol (14-methyl-hexadecanoyl, anteiso-C17) + 0.010648 Phosphatidylglycerol (15-methyl-hexadecanoyl, iso-C17) + 0.15452 L-phenylalanine + 0.0030965 Protoheme + 0.18435 L-proline + Protein biosynthesis + 0.0030965 Putrescine + 0.0030965 Pyridoxal 5-phosphate + 0.0030965 Ubiquinone-8 + 0.0030965 Riboflavin + RNA transcription + 0.17946 L-serine + 0.0030965 Siroheme + 0.0030965 sulfate + 0.0030965 Spermidine + 0.001885 minor teichoic acid (acetylgalactosamine glucose phosphate, n=30) + 0.0030965 5,6,7,8-Tetrahydrofolate + 0.0030965 Thiamine diphosphate + 0.21107 L-threonine + 0.047202 L-tryptophan + 0.12068 L-tyrosine + 0.025011 Undecaprenyl diphosphate + 0.090832 UTP + 0.35223 L-valine + 0.0030965 Zinc => 0.025011 Peptidoglycan polymer (n-1 subunits) + 40 ADP + 0.0030965 apoprotein + Produced biomass + 0.0030965 Cobinamide + 0.0030965 5,6-Dimethylbenzimidazole + 40 H+ + 39.9969 phosphate + 0.4846 Diphosphate  (cytosol)

Genes: HMPREF9248_RS01485, HMPREF9248_RS01470, HMPREF9248_RS01480, HMPREF9248_RS01465, HMPREF9248_RS01475